# Atrazine degradation - Woronichinia naegeliana
KEGG pathway wna00791
Organism: Woronichinia naegeliana (Prokaryotes > Bacteria > Cyanobacteriota > Woronichinia)
Derived from the reference map by orthology, which does not show that the pathway is active here.
Only part of this genome's gene assignments is listed here.
Class: Metabolism > Xenobiotics biodegradation and metabolism

[Reactions]
* Urea => CO2. Urea + H2O <=> CO2 + 2 Ammonia (R00131, EC 3.5.1.5). Catalysed by urease subunit alpha: ureC (KA717_38865); urease subunit beta: ureB (KA717_32015); urease subunit gamma: ureA (KA717_32010).
* Urea => HCO3-. Urea + 2 H2O <=> HCO3- + 2 Ammonia (R13420, EC 3.5.1.5). Catalysed by urease subunit alpha: ureC; urease subunit beta: ureB; urease subunit gamma: ureA.
* Biuret => Urea-1-carboxylate. Biuret + H2O <=> Urea-1-carboxylate + Ammonia (R05563, EC 3.5.1.84). Catalysed by biuret amidohydrolase: KA717_26225.
